Organism: Candidatus Neoehrlichia procyonis str. RAC413. Proteins placed by automatic annotation (unreviewed entries).

Sub-pathway: L-glutamate from L-proline
Step 2 of 2: L-glutamate gamma-semialdehyde dehydrogenase (EC 1.2.1.88); proline dehydrogenase (EC 1.5.5.2). Genes: NLO413_0217 (A0A0F3NPK9)
  L-glutamate 5-semialdehyde + NAD(+) + H2O = L-glutamate + NADH + 2 H(+) [RHEA:30235]
  L-proline + a quinone = (S)-1-pyrroline-5-carboxylate + a quinol + H(+) [RHEA:23784]

Pathway: L-proline degradation into L-glutamate (amino-acid degradation) in Candidatus Neoehrlichia procyonis str. RAC413.
